Organism: Marchantia polymorpha
Source: MapMan bin assignment (MapMan store resource 538)

Cytosolic (11):
mapoly0004s0248, mapoly0013s0076, mapoly0023s0129, mapoly0031s0093, mapoly0031s0128, mapoly0042s0045, mapoly0068s0100, mapoly0074s0051, mapoly0105s0043, mapoly0120s0045, mapoly0206s0011

Methylglyoxal degradation (7):
mapoly0056s0055 mapoly0020s0109 mapoly0204s0005 mapoly0027s0097 mapoly0204s0009 mapoly0033s0083 mapoly0033s0085

MapMan bin: Cellular respiration > glycolysis
Identifier: 2.1
Parent bin: Cellular respiration
Child terms with annotated genes: Cellular respiration > glycolysis > cytosolic glycolysis (11); Cellular respiration > glycolysis > methylglyoxal degradation (7)
